A KEGG organism pathway
Organism: Tenuifilum thalassicum (Prokaryotes > Bacteria > Bacteroidota > Tenuifilum)
Projected from a reference pathway through KEGG orthologs, so not all of it need apply to this organism.

## Reactions
* Phenylpyruvate <=> L-Phenylalanine. L-Phenylalanine + 2-Oxoglutarate <=> Phenylpyruvate + L-Glutamate (R00694, EC 2.6.1.1, 2.6.1.9). Catalysed by aspartate aminotransferase: FHG85_11725, FHG85_07780; histidinol-phosphate aminotransferase: hisC (FHG85_07150).
* 2-Phenylacetamide => Phenylacetic acid. 2-Phenylacetamide + H2O <=> Phenylacetic acid + Ammonia (R02540, EC 3.5.1.4). Catalysed by amidase: FHG85_01705.

The pathway described above: Phenylalanine metabolism - Tenuifilum thalassicum
KEGG pathway ttz00360
Class: Metabolism > Amino acid metabolism
